N-acetylneuraminate degradation in Sarcophilus harrisii

Class: Amino-sugar metabolism. Proteins placed by automatic annotation (unreviewed entries).

Sub-pathway: D-fructose 6-phosphate from N-acetylneuraminate
Step 4 of 5: N-acetylglucosamine-6-phosphate deacetylase (EC 3.5.1.25). Genes: AMDHD2 (A0A7N4NZK7)
  N-acetyl-D-glucosamine 6-phosphate + H2O = D-glucosamine 6-phosphate + acetate [RHEA:22936]

Not placed at a step:
Member: N-acylglucosamine 2-epimerase (EC 5.1.3.8). Genes: RENBP (G3VUX1)
  an N-acyl-D-glucosamine = an N-acyl-D-mannosamine [RHEA:19033]
